Organism: Penicillium freii. Proteins placed by automatic annotation (unreviewed entries).

Sub-pathway: 2-oxobutanoate from L-threonine
Step 1 of 1: threonine ammonia-lyase (EC 4.3.1.19). Genes: ACN42_g8138 (A0A117NMC7)
  L-threonine = 2-oxobutanoate + NH4(+) [RHEA:22108]

Sub-pathway: L-isoleucine from 2-oxobutanoate
Step 1 of 4: acetolactate synthase (EC 2.2.1.6). Genes: ACN42_g3737 (A0A101MMM1)
  2 pyruvate + H(+) = (2S)-2-acetolactate + CO2 [RHEA:25249]
Step 2 of 4: ketol-acid reductoisomerase (NADP(+)) (EC 1.1.1.86); ketol-acid reductoisomerase [NAD(P)(+)] (EC 1.1.1.383). Genes: ACN42_g8215 (A0A117NMA7)
  (2R)-2,3-dihydroxy-3-methylbutanoate + NADP(+) = (2S)-2-acetolactate + NADPH + H(+) [RHEA:22068]
  (2R,3R)-2,3-dihydroxy-3-methylpentanoate + NADP(+) = (S)-2-ethyl-2-hydroxy-3-oxobutanoate + NADPH + H(+) [RHEA:13493]
Step 3 of 4: dihydroxy-acid dehydratase (EC 4.2.1.9). Genes: ACN42_g2894 (A0A101MPB3)
  (2R)-2,3-dihydroxy-3-methylbutanoate = 3-methyl-2-oxobutanoate + H2O [RHEA:24809]
  (2R,3R)-2,3-dihydroxy-3-methylpentanoate = (S)-3-methyl-2-oxopentanoate + H2O [RHEA:27694]
Step 3 of 4: dihydroxy-acid dehydratase (EC 4.2.1.9). Genes: ACN42_g10100 (A0A101MAP1)
  (2R,3R)-2,3-dihydroxy-3-methylpentanoate = (S)-3-methyl-2-oxopentanoate + H2O [RHEA:27694]
  (2R)-2,3-dihydroxy-3-methylbutanoate = 3-methyl-2-oxobutanoate + H2O [RHEA:24809]

Not placed at a step:
Other members. Genes: ACN42_g1705 (A0A101MRL1)

Pathway: L-isoleucine biosynthesis (amino-acid biosynthesis) in Penicillium freii.
